Organism: Shimia thalassica. Proteins placed by automatic annotation (unreviewed entries).

Sub-pathway: acetyl-CoA from acetate
Step 1 of 2: acetate kinase (EC 2.7.2.1). Genes: ackA (PH7735_02545, A0A0P1IAP3)
  acetate + ATP = acetyl phosphate + ADP [RHEA:11352]

Pathway: acetyl-CoA biosynthesis (metabolic intermediate biosynthesis) in Shimia thalassica.
